Lipoprotein biosynthesis (diacylglyceryl transfer) in Legionella brunensis

Class: Protein modification. Proteins placed by automatic annotation (unreviewed entries).

Member: phosphatidylglycerol--prolipoprotein diacylglyceryl transferase (EC 2.5.1.145). Genes: lgt (Lbru_0176, A0A0W0SUJ7)
  L-cysteinyl-[prolipoprotein] + a 1,2-diacyl-sn-glycero-3-phospho-(1'-sn-glycerol) = an S-1,2-diacyl-sn-glyceryl-L-cysteinyl-[prolipoprotein] + sn-glycerol 1-phosphate + H(+) [RHEA:56712]
